Pathway: RNA polymerase - Vreelandella piezotolerans
KEGG pathway hpiz03020
Organism: Vreelandella piezotolerans (Prokaryotes > Bacteria > other Gammaproteobacteria > Vreelandella)
The steps and any description are KEGG's general ones. This genome's genes are matched to them by orthology.
Class: Genetic Information Processing > Transcription

Genes
  rpoB (GYM47_00905): DNA-directed RNA polymerase subunit beta [K03043; EC 2.7.7.6]
  rpoC (GYM47_00910): DNA-directed RNA polymerase subunit beta' [K03046; EC 2.7.7.6]
  rpoA (GYM47_01065): DNA-directed RNA polymerase subunit alpha [K03040; EC 2.7.7.6]
  rpoZ (GYM47_17500): DNA-directed RNA polymerase subunit omega [K03060; EC 2.7.7.6]
